Organism: Ananas comosus
Source: MapMan bin assignment (PLAZA 5.0)

Isochorismate synthase (1):
Aco006849

MapMan bin: Phytohormone action > salicylic acid > biosynthesis
Identifier: 11.8.1
Parent bin: Phytohormone action > salicylic acid
Child terms with annotated genes: Phytohormone action > salicylic acid > biosynthesis > isochorismate synthase (1)
